Chorismate biosynthesis in Sporosarcina luteola

Class: Metabolic intermediate biosynthesis. Proteins placed by automatic annotation (unreviewed entries).

Sub-pathway: chorismate from D-erythrose 4-phosphate and phosphoenolpyruvate
Step 2 of 7: 3-dehydroquinate synthase (EC 4.2.3.4). Genes: aroB (SLU01_30150, A0A511ZBB5)
  7-phospho-2-dehydro-3-deoxy-D-arabino-heptonate = 3-dehydroquinate + phosphate [RHEA:21968]
Step 3 of 7: 3-dehydroquinate dehydratase (EC 4.2.1.10). Genes: aroQ (SLU01_25210, A0A511Z9S7)
  3-dehydroquinate = 3-dehydroshikimate + H2O [RHEA:21096]
Step 4 of 7: shikimate dehydrogenase (NADP(+)) (EC 1.1.1.25). Genes: aroE (SLU01_29710, A0A511ZB36)
  shikimate + NADP(+) = 3-dehydroshikimate + NADPH + H(+) [RHEA:17737]
Step 5 of 7: shikimate kinase (EC 2.7.1.71). Genes: aroK (SLU01_27100, A0A511ZAE1)
  shikimate + ATP = 3-phosphoshikimate + ADP + H(+) [RHEA:13121]
Step 6 of 7: 3-phosphoshikimate 1-carboxyvinyltransferase (EC 2.5.1.19). Genes: aroA_2 (SLU01_30110, A0A511ZB76)
  3-phosphoshikimate + phosphoenolpyruvate = 5-O-(1-carboxyvinyl)-3-phosphoshikimate + phosphate [RHEA:21256]
Step 7 of 7: chorismate synthase (EC 4.2.3.5). Genes: aroC1 (SLU01_30160, A0A511ZB91)
  5-O-(1-carboxyvinyl)-3-phosphoshikimate = chorismate + phosphate [RHEA:21020]
